Organism: Aquabacterium commune. Proteins placed by automatic annotation (unreviewed entries).

Member: phosphogluconate dehydratase (EC 4.2.1.12). Genes: edd (EV672_101726, A0A4R6RPL6)
  6-phospho-D-gluconate = 2-dehydro-3-deoxy-6-phospho-D-gluconate + H2O [RHEA:17277]

Pathway: Entner-Doudoroff pathway (carbohydrate metabolism) in Aquabacterium commune.
